MapMan bin: Coenzyme metabolism > chlorophyll metabolism > chlorophyll biosynthesis > de novo phytyl-diphosphate biosynthesis > geranylgeranyl reductase (CHLP)
Species: Punica granatum
Database: MapMan bin assignment (PLAZA 5.0)
Identifier: 7.13.1.8.1
Parent bin: Coenzyme metabolism > chlorophyll metabolism > chlorophyll biosynthesis > de novo phytyl-diphosphate biosynthesis

Genes assigned to this bin (2):
- PGR083G2544
- PGR102G3353
